Amino acid and derivative metabolism

Organism: Schizosaccharomyces pombe
Source: Reactome R-SPO-71291; GO: primary metabolic process (GO:0044238)

Inferred computationally, by protein orthology, from the curated human pathway; names of forms and residue numbers follow that pathway's proteins.

Part of: Metabolism
Sub-pathways:
- Carnitine synthesis
- Serine metabolism
- Proline catabolism
- Sulfur amino acid metabolism
- Lysine catabolism
- Branched-chain amino acid catabolism
- Metabolism of polyamines
- Tryptophan catabolism
- Aspartate and asparagine metabolism
- Phenylalanine and tyrosine metabolism
- Metabolism of amine-derived hormones
- Glutamate and glutamine metabolism
- Histidine catabolism
- Selenoamino acid metabolism
- Urea cycle
- Alanine metabolism
- Glyoxylate metabolism and glycine degradation
- Creatine metabolism

PMID: 2205732, 1094924, 371355

Genes (sub-pathways included) (91): SPAC1039.07c, SPAC13C5.01c, SPAC16C9.02c, SPAC1F12.07, SPAC23A1.14c, SPAC24C9.12c, SPAC31A2.04c, SPAC56E4.03, SPAC6B12.04c, SPAC6G10.04c, SPAC9.02c, SPAP11E10.01, SPAPB1A10.07c, SPBC12C2.07c, SPBC1773.13, SPBC1778.07, SPBC354.09c, SPBC3H7.07c, SPBC577.10, SPBC646.16, SPBC725.01, SPBC8E4.03, SPCC569.07, SPCC70.03c, aat2, adi1, alt1, arg11, arg3, arg4, argx, aru1, asn1, ats1, car1, car2, dao1, dld1, eca39, fap1, gcv1, gcv2, gcv3, gln1, kgd1, kgd2, kgd4, let1, lys9, mri1, mts2, omt2, pam1, pi047, pre10, pre3, pre6, pre8, pro1, pro3, pts1, pup1, pup2, pup3, rmt2, rpn1, rpn11, rpn12, rpn1301, rpn2, rpn3, rpn501, rpn502, rpn6, rpn7, rpn8, rpn9, rpt1, rpt3, rpt4, sam1, shm2, snr1, spa1, spe1, spe2, sry1, tbp1, tum1, utr4, ymc1